Organism: Eragrostis curvula
Source: MapMan bin assignment (PLAZA 5.0)

Genes assigned to this bin (1):
- EJB05_07257

MapMan bin: Protein biosynthesis > translation initiation > mRNA loading > RNA-cap-binding factor (4EHP)
Identifier: 17.4.2.6
Parent bin: Protein biosynthesis > translation initiation > mRNA loading
